Cell cycle organisation > mitosis and meiosis > meiotic recombination > meiotic crossover > class I interference-sensitive crossover pathway > accessory protein (HEI10/ZIP3)
Vaccinium macrocarpon, MapMan bin assignment (PLAZA 5.0)

Identifier: 13.3.5.5.1.8
Parent bin: Cell cycle organisation > mitosis and meiosis > meiotic recombination > meiotic crossover > class I interference-sensitive crossover pathway

Genes assigned to this bin (1):
- vmacro11972
